Organism: Paraburkholderia pallida. Proteins placed by automatic annotation (unreviewed entries).

Sub-pathway: CMP-3-deoxy-D-manno-octulosonate from 3-deoxy-D-manno-octulosonate and CTP
Step 1 of 1: 3-deoxy-manno-octulosonate cytidylyltransferase (EC 2.7.7.38). Genes: kdsB (E1956_06290, A0A4P7CSP6)
  3-deoxy-alpha-D-manno-oct-2-ulosonate + CTP = CMP-3-deoxy-beta-D-manno-octulosonate + diphosphate [RHEA:23448]

Pathway: CMP-3-deoxy-D-manno-octulosonate biosynthesis (nucleotide-sugar biosynthesis) in Paraburkholderia pallida.
